AGORA2 Aeromicrobium massiliense JC14, a genome-scale metabolic model of Aeromicrobium massiliense JC14: subsystems with one or two reactions

Carbon fixation pathways in prokaryotes
1. 3-Hydroxypropionyl-CoA hydro-lyase (3HPCOAHL)
   3-hydroxypropanoyl-CoA(4-) <-> H2O + acryloyl-CoA(4-)  (cytosol)
   Genes: HGAM_RS18435 or HGAM_RS03840 or HGAM_RS10120 or HGAM_RS09565 or HGAM_RS06670 or HGAM_RS17420 or HGAM_RS03695 or HGAM_RS04365

Aminobenzoate degradation
1. 4-Nitrophenyl phosphate phosphohydrolase (4NTPPH2), EC 3.1.3.1, 3.1.3.2, 3.1.3.41
   4-nitrophenyl phosphate(2-) + H2O -> H+ + phosphate + 4-Hydroxynitrobenzene, p-Nitrophenol  (cytosol)
   Genes: HGAM_RS19300 or HGAM_RS13175
2. Acylamide aminohydrolase (BZAMAH), EC 3.5.1.4
   Benzamide + H2O -> benzoate + Ammonium  (cytosol)
   Genes: HGAM_RS17360

Biotin metabolism
1. biotin-carboxyl-carrier-protein:carbon-dioxide ligase (ADP-forming) (BTNCLi)
   Holocarboxylase (biotin covalent bound to Lys residue of apoC) + ATP + Bicarbonate -> ADP + Carboxybiotin-carboxyl-carrier protein + H+ + phosphate  (cytosol)
   Genes: unknown gene and HGAM_RS00330 and unknown gene and HGAM_RS00330

Nucleotide sugar metabolism
1. Glucose-1-Phosphate Thymidylyltransferase (G1PTT), EC 2.7.7.24
   dTTP + D-Glucose 1-phosphate + H+ -> dTDP-glucose(2-) + Diphosphate  (cytosol)
   Genes: HGAM_RS02630
2. DTDPglucose 4, 6-Dehydratase (TDPGDH), EC 4.2.1.46
   dTDP-glucose(2-) -> dTDP-4-dehydro-6-deoxy-alpha-D-glucose(2-) + H2O  (cytosol)
   Genes: HGAM_RS02635 or HGAM_RS03980

Heparan sulfate degradation
1. B-galactosidase (Lactulose) (GALASE_LACTL)
   H2O + Lactulose -> D-Fructose + D-Galactose  (cytosol)
   Genes: 1033730.3.4405_12.peg or 1033730.3.4699_12.peg

tRNA Charging
1. glutamyl-tRNA reductase (GLUTRR), EC 1.2.1.70
   L-Glutamyl-tRNA(Glu) + H+ + NADPH -> L-Glutamate 1-semialdehyde + NADP+ + tRNA (Glu)  (cytosol)
   Genes: HGAM_RS01750
2. Glutamyl-tRNA synthetase (GLUTRS), EC 6.1.1.17
   ATP + L-glutamate + tRNA (Glu) -> AMP + L-Glutamyl-tRNA(Glu) + Diphosphate  (cytosol)
   Genes: HGAM_RS14185

Tetrahydrobiopterin metabolism
1. GTP Cyclohydrolase I (GTPCI), EC 3.5.4.16
   GTP + H2O -> 7,8-dihydroneopterin 3-triphosphate(4-) + Formate + H+  (cytosol)
   Genes: HGAM_RS02230
2. Tetrahydrobiopterin-4A-Carbinolamine Dehydratase (THBPT4ACAMDASE)
   4a-hydroxytetrahydrobiopterin -> 6,7-dihydrobiopterin + H2O  (cytosol)
   Genes: HGAM_RS03110

Ascorbate and aldarate metabolism
1. L-gulono-1,4-lactone oxidase (EC 1.1.3.8) (GULLACO)
   L-ascorbate + H+ <-> L-xylo-Hexulonolactone  (cytosol)
   Genes: HGAM_RS06490
2. L-gulono-1,4-lactone oxidase (EC 1.1.3.8) (GULLACOX)
   L-gulono-1,4-lactone + O2 -> Hydrogen peroxide + L-xylo-Hexulonolactone  (cytosol)
   Genes: HGAM_RS06490

Miscellaneous
1. Carboxylic Acid Dissociation (H2CO3D), EC 4.2.1.1
   CO2 + H2O <-> H+ + Bicarbonate  (cytosol)
   Genes: HGAM_RS11040

Biosynthesis of siderophore group nonribosomal peptides
1. isochorismatase (ICHORT), EC 3.3.2.1
   H2O + Isochorismate -> 2,3-Dihydro-2,3-dihydroxybenzoate + Pyruvate  (cytosol)
   Genes: HGAM_RS02550

Squalene and cholesterol synthesis
1. Isopentenyl-Diphosphate D-Isomerase (IPDDI), EC 5.3.3.2
   Isopentenyl diphosphate <-> Dimethylallyl diphosphate  (cytosol)
   Genes: HGAM_RS18945

Oxidative phosphorylation
1. Inorganic Diphosphatase (PPA), EC 3.6.1.1
   H2O + Diphosphate -> H+ + 2 phosphate  (cytosol)
   Genes: HGAM_RS02275

Lipoate metabolism
1. RE1944 (RE1944C), EC 2.3.1.65
   ATP + Lipoate <-> lipoyl-AMP(1-) + Diphosphate  (cytosol)
   Genes: HGAM_RS09050

Lipopolysaccharide biosynthesis
1. dTDP-4-dehydrorhamnose reductase, reversible (TDPDRRr), EC 1.1.1.133
   dTDP-4-dehydro-6-deoxy-L-mannose(2-) + H+ + NADPH <-> dTDP-L-rhamnose + NADP+  (cytosol)
   Genes: HGAM_RS17345

Others
1. Peptide-methionine thioredoxin-disulfide S-oxidoreductase (TRDOXOX)
   H2O + Peptide-L-methionine + Oxidized thioredoxin <-> Peptide-L-methionine (R)-S-oxide + Reduced thioredoxin  (cytosol)
   Genes: HGAM_RS15720